A KEGG organism pathway
Organism: Flavobacterium sediminilitoris (Prokaryotes > Bacteria > Bacteroidota > Flavobacterium)
Projected from a reference pathway through KEGG orthologs, so not all of it need apply to this organism.

[Reactions]
* L-Tyrosine => L-Tyrosyl-tRNA(Tyr). ATP + L-Tyrosine + tRNA(Tyr) <=> AMP + Diphosphate + L-Tyrosyl-tRNA(Tyr) (R02918, EC 6.1.1.1). Catalysed by tyrosyl-tRNA synthetase: tyrS (LXD69_06895), tyrS (LXD69_13565).
* L-Alanine => L-Alanyl-tRNA. ATP + L-Alanine + tRNA(Ala) <=> AMP + Diphosphate + L-Alanyl-tRNA (R03038, EC 6.1.1.7). Catalysed by alanyl-tRNA synthetase: alaS (LXD69_08900).
* L-Arginine => L-Arginyl-tRNA(Arg). ATP + L-Arginine + tRNA(Arg) <=> AMP + Diphosphate + L-Arginyl-tRNA(Arg) (R03646, EC 6.1.1.19). Catalysed by arginyl-tRNA synthetase: argS (LXD69_00235).
* L-Asparagine => L-Asparaginyl-tRNA(Asn). ATP + L-Asparagine + tRNA(Asn) <=> AMP + Diphosphate + L-Asparaginyl-tRNA(Asn) (R03648, EC 6.1.1.22). Catalysed by asparaginyl-tRNA synthetase: asnS (LXD69_06645).
* L-Cysteine => L-Cysteinyl-tRNA(Cys). ATP + L-Cysteine + tRNA(Cys) <=> AMP + Diphosphate + L-Cysteinyl-tRNA(Cys) (R03650, EC 6.1.1.16). Catalysed by cysteinyl-tRNA synthetase: cysS (LXD69_16810).
* L-Glutamine => Glutaminyl-tRNA. ATP + L-Glutamine + tRNA(Gln) <=> AMP + Diphosphate + Glutaminyl-tRNA (R03652, EC 6.1.1.18). Catalysed by glutaminyl-tRNA synthetase: LXD69_05220.
* Glycine => Glycyl-tRNA(Gly). ATP + Glycine + tRNA(Gly) <=> AMP + Diphosphate + Glycyl-tRNA(Gly) (R03654, EC 6.1.1.14). Catalysed by glycyl-tRNA synthetase: LXD69_04225.
* L-Histidine => L-Histidyl-tRNA(His). ATP + L-Histidine + tRNA(His) <=> AMP + Diphosphate + L-Histidyl-tRNA(His) (R03655, EC 6.1.1.21). Catalysed by histidyl-tRNA synthetase: hisS (LXD69_17945).
* L-Isoleucine => L-Isoleucyl-tRNA(Ile). ATP + L-Isoleucine + tRNA(Ile) <=> AMP + Diphosphate + L-Isoleucyl-tRNA(Ile) (R03656, EC 6.1.1.5). Catalysed by isoleucyl-tRNA synthetase: ileS (LXD69_05910).
* L-Leucine => L-Leucyl-tRNA. ATP + L-Leucine + tRNA(Leu) <=> AMP + Diphosphate + L-Leucyl-tRNA (R03657, EC 6.1.1.4). Catalysed by leucyl-tRNA synthetase: LXD69_06820.
* L-Lysine => L-Lysyl-tRNA. ATP + L-Lysine + tRNA(Lys) <=> AMP + Diphosphate + L-Lysyl-tRNA (R03658, EC 6.1.1.6). Catalysed by lysyl-tRNA synthetase, class II: lysS (LXD69_09140).
* L-Methionine => L-Methionyl-tRNA. ATP + L-Methionine + tRNA(Met) <=> AMP + Diphosphate + L-Methionyl-tRNA (R03659, EC 6.1.1.10). Catalysed by methionyl-tRNA synthetase: metG (LXD69_05715).
* L-Methionyl-tRNA + 10-Formyltetrahydrofolate <=> Tetrahydrofolate + N-Formylmethionyl-tRNA (R03940, EC 2.1.2.9). Catalysed by methionyl-tRNA formyltransferase: fmt (LXD69_09710), LXD69_10955.
* L-Phenylalanine => L-Phenylalanyl-tRNA(Phe). ATP + L-Phenylalanine + tRNA(Phe) <=> AMP + Diphosphate + L-Phenylalanyl-tRNA(Phe) (R03660, EC 6.1.1.20). Catalysed by phenylalanyl-tRNA synthetase alpha chain: pheS (LXD69_04630); phenylalanyl-tRNA synthetase beta chain: pheT (LXD69_14845).
* L-Proline => L-Prolyl-tRNA(Pro). ATP + L-Proline + tRNA(Pro) <=> AMP + Diphosphate + L-Prolyl-tRNA(Pro) (R03661, EC 6.1.1.15). Catalysed by prolyl-tRNA synthetase: proS (LXD69_17600).
* L-Serine => L-Seryl-tRNA(Ser). ATP + L-Serine + tRNA(Ser) <=> AMP + Diphosphate + L-Seryl-tRNA(Ser) (R03662, EC 6.1.1.11). Catalysed by seryl-tRNA synthetase: serS (LXD69_06250).
* L-Threonine => L-Threonyl-tRNA(Thr). ATP + L-Threonine + tRNA(Thr) <=> AMP + Diphosphate + L-Threonyl-tRNA(Thr) (R03663, EC 6.1.1.3). Catalysed by threonyl-tRNA synthetase: thrS (LXD69_11015).
* L-Tryptophan => L-Tryptophanyl-tRNA(Trp). ATP + L-Tryptophan + tRNA(Trp) <=> AMP + Diphosphate + L-Tryptophanyl-tRNA(Trp) (R03664, EC 6.1.1.2). Catalysed by tryptophanyl-tRNA synthetase: trpS (LXD69_05430).
* L-Valine => L-Valyl-tRNA(Val). ATP + L-Valine + tRNA(Val) <=> AMP + Diphosphate + L-Valyl-tRNA(Val) (R03665, EC 6.1.1.9). Catalysed by valyl-tRNA synthetase: LXD69_12420.
* L-Aspartate => L-Aspartyl-tRNA(Asp). tRNA(Asp) + L-Aspartate + ATP <=> L-Aspartyl-tRNA(Asp) + Diphosphate + AMP (R05577, EC 6.1.1.12). Catalysed by aspartyl-tRNA synthetase: aspS (LXD69_07450).
* L-Glutamate => L-Glutamyl-tRNA(Glu). tRNA(Glu) + L-Glutamate + ATP <=> L-Glutamyl-tRNA(Glu) + Diphosphate + AMP (R05578, EC 6.1.1.17). Catalysed by glutamyl-tRNA synthetase: gltX (LXD69_05200).
* L-Serine => L-Seryl-tRNA(Sec). ATP + L-Serine + tRNA(Sec) <=> AMP + Diphosphate + L-Seryl-tRNA(Sec) (R08218, EC 6.1.1.11). Catalysed by seryl-tRNA synthetase: serS.

[Other genes on the map]
* LXD69_03370: tRNA-Ala [K14218]
* LXD69_11030: tRNA-Ala [K14218]
* LXD69_11915: tRNA-Ala [K14218]
* LXD69_02140: tRNA-Arg [K14219]
* LXD69_10280: tRNA-Arg [K14219]
* LXD69_15330: tRNA-Arg [K14219]
* LXD69_15540: tRNA-Arg [K14219]
* LXD69_05915: tRNA-Asn [K14220]
* LXD69_05920: tRNA-Asn [K14220]
* LXD69_03750: tRNA-Asp [K14221]
* LXD69_03755: tRNA-Asp [K14221]
* LXD69_05230: tRNA-Cys [K14222]
* LXD69_07610: tRNA-Gln [K14223]
* LXD69_17590: tRNA-Glu [K14224]
* LXD69_17595: tRNA-Glu [K14224]
* LXD69_02345: tRNA-Gly [K14225]
* LXD69_02350: tRNA-Gly [K14225]
* LXD69_02710: tRNA-Gly [K14225]
* LXD69_13090: tRNA-His [K14226]
* LXD69_03375: tRNA-Ile [K14227]
* LXD69_11025: tRNA-Ile [K14227]
* LXD69_11910: tRNA-Ile [K14227]
* LXD69_02695: tRNA-Leu [K14228]
* LXD69_02705: tRNA-Leu [K14228]
* LXD69_04145: tRNA-Leu [K14228]
* LXD69_08005: tRNA-Leu [K14228]
* LXD69_10875: tRNA-Leu [K14228]
* LXD69_10880: tRNA-Lys [K14229]
* LXD69_10885: tRNA-Lys [K14229]
* LXD69_04120: tRNA-Ile [K14230]
* LXD69_04140: tRNA-Met [K14230]
* LXD69_08815: tRNA-Met [K14230]
* LXD69_09685: tRNA-Met [K14230]
* LXD69_07385: tRNA-Phe [K14231]
* LXD69_09555: tRNA-Pro [K14232]
* LXD69_15335: tRNA-Pro [K14232]
* LXD69_15535: tRNA-Pro [K14232]
* LXD69_06685: tRNA-Ser [K14233]
* LXD69_08335: tRNA-Ser [K14233]
* LXD69_15340: tRNA-Ser [K14233]
* LXD69_00360: tRNA-Thr [K14234]
* LXD69_09235: tRNA-Thr [K14234]
* LXD69_09245: tRNA-Thr [K14234]
* LXD69_09255: tRNA-Trp [K14235]
* LXD69_09240: tRNA-Tyr [K14236]
* LXD69_17130: tRNA-Tyr [K14236]
* LXD69_03270: tRNA-Val [K14237]
* LXD69_14635: tRNA-Val [K14237]

The pathway described above: Aminoacyl-tRNA biosynthesis - Flavobacterium sediminilitoris
KEGG pathway fsd00970
Class: Genetic Information Processing > Translation
